Other glycan degradation - Stenotrophomonas sp. KCTC 12332
KEGG pathway stek00511
Organism: Stenotrophomonas sp. KCTC 12332 (Prokaryotes > Bacteria > other Gammaproteobacteria > Stenotrophomonas)
The steps and any description are KEGG's general ones. This genome's genes are matched to them by orthology.
Class: Metabolism > Glycan biosynthesis and metabolism

## Genes
  AXG53_02520: hypothetical protein [K12373; EC 3.2.1.52]
  AXG53_06000: beta-hexosaminidase [K12373; EC 3.2.1.52]
  AXG53_06025: beta-hexosaminidase [K12373; EC 3.2.1.52]
  AXG53_07580: beta-mannosidase [K01192; EC 3.2.1.25]
  AXG53_08405: N(4)-(beta-N-acetylglucosaminyl)-L-asparaginase [K01444; EC 3.5.1.26]
